Organism: Glycine max
Source: MapMan bin assignment (MapMan store resource 533)

Genes assigned to this bin (4):
- LOC100779561 (hydroxyproline O-galactosyltransferase HPGT1)
- LOC100802753 (hydroxyproline O-galactosyltransferase HPGT1)
- LOC100807753 (hydroxyproline O-galactosyltransferase HPGT1)
- LOC100816327 (hydroxyproline O-galactosyltransferase HPGT2)

MapMan bin: Protein modification > glycosylation > O-linked glycosylation > hydroxyproline O-linked glycosylation > hydroxyproline-O-galactosyltransferase (HPGT)
Identifier: 18.1.2.1.2
Parent bin: Protein modification > glycosylation > O-linked glycosylation > hydroxyproline O-linked glycosylation
